Pyruvate fermentation to lactate in Gillisella terrae

Class: Fermentation. Proteins placed by automatic annotation (unreviewed entries).

Sub-pathway: (S)-lactate from pyruvate
Step 1 of 1: L-lactate dehydrogenase (EC 1.1.1.27). Genes: ldh (E6C51_10115, A0A4S3ZWB2)
  (S)-lactate + NAD(+) = pyruvate + NADH + H(+) [RHEA:23444]
